Organism: Echinicola strongylocentroti. Proteins placed by automatic annotation (unreviewed entries).

Member: 3-hydroxyacyl-CoA dehydrogenase (EC 1.1.1.35). Genes: DN752_11825 (A0A2Z4IJP7)
  a (3S)-3-hydroxyacyl-CoA + NAD(+) = a 3-oxoacyl-CoA + NADH + H(+) [RHEA:22432]

Pathway: fatty acid beta-oxidation (lipid metabolism) in Echinicola strongylocentroti.
